A KEGG organism pathway
Organism: Borreliella garinii CIP 103362 (Prokaryotes > Bacteria > Spirochaetota > Borreliella)
Genes are placed on KEGG's reference pathway by orthology. The organism may not use every step.

Genes:
BLA33_03025: single-stranded-DNA-specific exonuclease RecJ [K07462; EC 3.1.-.-]
BLA33_03715: single-stranded DNA-binding protein [K03111]
BLA33_03630: recombinase RecA [K03553]
BLA33_01535: DNA polymerase I [K02335; EC 2.7.7.7]
BLA33_04160: Holliday junction DNA helicase RuvA [K03550]
BLA33_04165: Holliday junction DNA helicase RuvB [K03551; EC 5.6.2.4]
BLA33_01365: ATP-dependent DNA helicase RecG [K03655; EC 5.6.2.4]
BLA33_01070: exodeoxyribonuclease V subunit beta [K03582; EC 3.1.11.5]
BLA33_01065: exodeoxyribonuclease V subunit gamma [K03583; EC 3.1.11.5]
BLA33_01075: exodeoxyribonuclease V subunit alpha [K03581; EC 3.1.11.5]
BLA33_01375: DNA polymerase III subunit alpha [K02337; EC 2.7.7.7]
BLA33_02095: DNA polymerase III subunit beta [K02338; EC 2.7.7.7]
BLA33_00405: hypothetical protein [K02343; EC 2.7.7.7]
BLA33_01955: DNA polymerase III subunit gamma/tau [K02343; EC 2.7.7.7]
BLA33_02010: DNA polymerase III subunit delta [K02340; EC 2.7.7.7]
BLA33_04205: primosomal protein N' [K04066; EC 5.6.2.4]

This pathway is Homologous recombination - Borreliella garinii CIP 103362.
KEGG pathway bgc03440
Class: Genetic Information Processing > Replication and repair

Homologous recombination (HR) is essential for the accurate repair of DNA double-strand breaks (DSBs), potentially lethal lesions. HR takes place in the late S-G2 phase of the cell cycle and involves the generation of a single-stranded region of DNA, followed by strand invasion, formation of a Holliday junction, DNA synthesis using the intact strand as a template, branch migration and resolution. It is investigated that RecA/Rad51 family proteins play a central role. The breast cancer susceptibility protein Brca2 and the RecQ helicase BLM (Bloom syndrome mutated) are tumor suppressors that maintain genome integrity, at least in part, through HR.
